# Arginine biosynthesis - Roseomonas cutis
KEGG pathway rcd00220
Organism: Roseomonas cutis (Prokaryotes > Bacteria > Alphaproteobacteria > Roseomonas)
The steps and any description are KEGG's general ones. This genome's genes are matched to them by orthology.
Only part of this genome's gene assignments is listed here.
Class: Metabolism > Amino acid metabolism

## Reactions
  N-Acetyl-L-glutamate 5-phosphate => N-Acetyl-L-glutamate 5-semialdehyde. N-Acetyl-L-glutamate 5-semialdehyde + Orthophosphate + NADP+ <=> N-Acetyl-L-glutamate 5-phosphate + NADPH + H+ (R03443, EC 1.2.1.38). Catalysed by N-acetyl-gamma-glutamyl-phosphate reductase: argC (LPC08_13495).
  Ammonia => L-Glutamine. ATP + L-Glutamate + Ammonia <=> ADP + Orthophosphate + L-Glutamine (R00253, EC 6.3.1.2). Catalysed by glutamine synthetase: glnA (LPC08_03615).
  Urea => Ammonia + HCO3-. Urea + 2 H2O <=> HCO3- + 2 Ammonia (R13420, EC 3.5.1.5). Catalysed by urease subunit alpha: ureC (LPC08_04045); urease subunit gamma: LPC08_04055.
